A KEGG organism pathway
Organism: Blattabacterium Cpu (Cryptocercus punctulatus) (Prokaryotes > Bacteria > Bacteroidota > Blattabacterium)
The steps and any description are KEGG's general ones. This genome's genes are matched to them by orthology.

Genes:
iscS (BLBCPU_140): cysteine desulfurase [K04487; EC 2.8.1.7]
trmU (BLBCPU_522): tRNA (5-methylaminomethyl-2-thiouridylate)-methyltransferase [K00566; EC 2.8.1.13]

Name of this pathway: Sulfur relay system - Blattabacterium Cpu (Cryptocercus punctulatus)
KEGG pathway bcp04122
Class: Genetic Information Processing > Folding, sorting and degradation
